L-arginine biosynthesis in Sporosarcina luteola

Class: Amino-acid biosynthesis. Proteins placed by automatic annotation (unreviewed entries).

Sub-pathway: N(2)-acetyl-L-ornithine from L-glutamate
Step 1 of 4: amino-acid N-acetyltransferase (EC 2.3.1.1); glutamate N-acetyltransferase (EC 2.3.1.35). Genes: argJ (SLU01_22390, A0A511Z8Z9)
  L-glutamate + acetyl-CoA = N-acetyl-L-glutamate + CoA + H(+) [RHEA:24292]
  N(2)-acetyl-L-ornithine + L-glutamate = N-acetyl-L-glutamate + L-ornithine [RHEA:15349]
Step 2 of 4: acetylglutamate kinase (EC 2.7.2.8). Genes: argB (SLU01_22400, A0A511Z904)
  N-acetyl-L-glutamate + ATP = N-acetyl-L-glutamyl 5-phosphate + ADP [RHEA:14629]
Step 3 of 4: N-acetyl-gamma-glutamyl-phosphate reductase (EC 1.2.1.38). Genes: argC (SLU01_22380, A0A511Z903)
  N-acetyl-L-glutamate 5-semialdehyde + phosphate + NADP(+) = N-acetyl-L-glutamyl 5-phosphate + NADPH + H(+) [RHEA:21588]
Step 4 of 4: acetylornithine transaminase (EC 2.6.1.11). Genes: argD (SLU01_22410, A0A511Z912)
  N(2)-acetyl-L-ornithine + 2-oxoglutarate = N-acetyl-L-glutamate 5-semialdehyde + L-glutamate [RHEA:18049]

Sub-pathway: carbamoyl phosphate from bicarbonate
Step 1 of 1: carbamoyl-phosphate synthase (glutamine-hydrolyzing) (EC 6.3.5.5); carbamoyl-phosphate synthase (ammonia) (EC 6.3.4.16). Genes: pyrAB (SLU01_04000, A0A511Z3R2)
  hydrogencarbonate + L-glutamine + 2 ATP + H2O = carbamoyl phosphate + L-glutamate + 2 ADP + phosphate + 2 H(+) [RHEA:18633]
  hydrogencarbonate + NH4(+) + 2 ATP = carbamoyl phosphate + 2 ADP + phosphate + 2 H(+) [RHEA:18029]

Sub-pathway: L-arginine from L-ornithine and carbamoyl phosphate
Step 2 of 3: argininosuccinate synthase (EC 6.3.4.5). Genes: argG (SLU01_23850, A0A511Z9J1)
  L-citrulline + L-aspartate + ATP = 2-(N(omega)-L-arginino)succinate + AMP + diphosphate + H(+) [RHEA:10932]
Step 3 of 3: argininosuccinate lyase (EC 4.3.2.1). Genes: argH (SLU01_22320, A0A511Z901)
  2-(N(omega)-L-arginino)succinate = fumarate + L-arginine [RHEA:24020]

Not placed at a step:
Other members. Genes: argR (SLU01_25400, A0A511Z9X7)
